Organism: Sedimentitalea arenosa. Proteins placed by automatic annotation (unreviewed entries).

Sub-pathway: 5-phospho-alpha-D-ribose 1-diphosphate from D-ribose 5-phosphate (route I)
Step 1 of 1: ribose-phosphate diphosphokinase (EC 2.7.6.1). Genes: prs (JF290_11945, A0A8J7LWJ8)
  D-ribose 5-phosphate + ATP = 5-phospho-alpha-D-ribose 1-diphosphate + AMP + H(+) [RHEA:15609]

Not placed at a step:
Member: phosphopentomutase (EC 5.4.2.7). Genes: deoB (JF290_05800, A0A8J7J699)
  alpha-D-ribose 1-phosphate = D-ribose 5-phosphate [RHEA:18793]
  2-deoxy-alpha-D-ribose 1-phosphate = 2-deoxy-D-ribose 5-phosphate [RHEA:27658]

Pathway: 5-phospho-alpha-D-ribose 1-diphosphate biosynthesis (metabolic intermediate biosynthesis) in Sedimentitalea arenosa.
